A KEGG organism pathway
Organism: Novosphingobium sp. PP1Y (Prokaryotes > Bacteria > Alphaproteobacteria > Novosphingobium)
Projected from a reference pathway through KEGG orthologs, so not all of it need apply to this organism.

## Reactions
* Dolichyl phosphate D-mannose + [Protein]-L-serine => (Man)1 (Ser/Thr)1. Dolichyl phosphate D-mannose + [Protein]-L-serine <=> Dolichyl phosphate + G13027 (R07620, EC 2.4.1.109). Catalysed by dolichyl-phosphate-mannose-protein mannosyltransferase: PP1Y_AT20190.

The pathway described above: Mannose type O-glycan biosynthesis - Novosphingobium sp. PP1Y
KEGG pathway npp00515
Class: Metabolism > Glycan biosynthesis and metabolism
